Starch and sucrose metabolism in Burkholderia phenoliruptrix BR3459a
Subsystem of Path2Models BMID000000142767, a genome-scale metabolic model of Burkholderia phenoliruptrix BR3459a. It holds 24 reactions and 37 genes.
The model assigns no subsystems; reactions are grouped by the KEGG pathway of their KEGG reaction, so a group may be only a fragment of its pathway. Arrows are two-way because the pipeline did not curate directions.

- beta-D-fructofuranose 6-phosphate(2-) ⇌ alpha-D-glucose 6-phosphate(2-) in the intracellular. alpha-D-Glucose 6-phosphate ketol-isomerase (EC 5.3.1.9), encoded by BUPH_02213.
- alpha-D-glucose 6-phosphate(2-) ⇌ alpha-D-glucose 1-phosphate(2-) in the intracellular. alpha-D-Glucose 1-phosphate 1,6-phosphomutase (EC 5.4.2.10, 5.4.2.2, 5.4.2.5, 5.4.2.6, 5.4.2.8), encoded by BUPH_05523.
- H(+) + diphosphate(3-) + UDP-D-glucose(2-) ⇌ H(+) + UTP (3-) + alpha-D-glucose 1-phosphate(2-) in the intracellular. UTP:alpha-D-glucose-1-phosphate uridylyltransferase (EC 2.7.7.9), encoded by BUPH_02157 or BUPH_03023 or BUPH_08466.
- H(+) + diphosphate(3-) + CDP-D-glucose(2-) ⇌ H(+) + CTP(3-) + alpha-D-glucose 1-phosphate(2-) in the intracellular. CTP:alpha-D-glucose-1-phosphate cytidylyltransferase (EC 2.7.7.33), encoded by BUPH_05546.
- H(+) + ATP + alpha-D-glucose 1-phosphate(2-) ⇌ diphosphate(3-) + ADP-D-glucose in the intracellular. ATP:alpha-D-glucose-1-phosphate adenylyltransferase (EC 2.7.7.27), encoded by BUPH_01809.
- linear maltodextrin + ADP ⇌ ADP-D-glucose + linear maltodextrin in the intracellular. ADP-glucose:1,4-alpha-D-glucan 4-alpha-D-glucosyltransferase (EC 2.4.1.21), encoded by BUPH_00236 or BUPH_01808.
- linear maltodextrin ⇌ starch in the intracellular. 1,4-alpha-D-Glucan:1,4-alpha-D-glucan 6-alpha-D-(1,4-alpha-D-glucano)-transferase (EC 2.4.1.18), encoded by BUPH_01487.
- starch ⇌ starch + H2O in the intracellular. 1,4-alpha-D-Glucan glucanohydrolase (EC 3.2.1.1), encoded by BUPH_00179 or BUPH_01488.
- linear maltodextrin + alpha-D-glucose 1-phosphate(2-) ⇌ starch + phosphate in the intracellular. 1,4-alpha-D-Glucan:orthophosphate alpha-D-glucosyltransferase (EC 2.4.1.1), encoded by BUPH_04677 or BUPH_05850.
- alpha,alpha-trehalose ⇌ starch in the intracellular. R09995, encoded by BUPH_00212 or BUPH_01483 or BUPH_01485 or BUPH_01486 or BUPH_04676.
- maltose ⇌ D-glucopyranose + linear maltodextrin in the intracellular. 1,4-alpha-D-Glucan:1,4-alpha-D-glucan 4-alpha-D-glycosyltransferase (EC 2.4.1.25), encoded by BUPH_01484 or BUPH_00180 or BUPH_02785.
- linear maltodextrin + phosphate ⇌ alpha-maltose 1-phosphate + linear maltodextrin in the intracellular. alpha-maltose 1-phosphate:(1->4)-alpha-D-glucan 4-alpha-D-maltosyltransferase (EC 2.4.99.16), encoded by BUPH_01489.
- alpha,alpha-trehalose + H2O ⇌ 2 D-glucopyranose in the intracellular. alpha,alpha-trehalose glucohydrolase (EC 3.2.1.28), encoded by BUPH_00248 or BUPH_00275.
- H(+) + alpha-D-glucose 6-phosphate(2-) + ADP ⇌ ATP + alpha-D-glucose in the intracellular. ATP:alpha-D-glucose 6-phosphotransferase (EC 2.7.1.1, 2.7.1.2), encoded by BUPH_05402 or BUPH_01271.
- sucrose + H2O ⇌ beta-D-fructofuranose + alpha-D-glucose in the intracellular. sucrose alpha-glucohydrolase (EC 3.2.1.20, 3.2.1.21, 3.2.1.22, 3.2.1.26, 3.2.1.48), encoded by BUPH_00180 or BUPH_02785.
- maltose + H2O ⇌ 2 alpha-D-glucose in the intracellular. maltose glucohydrolase (EC 3.2.1.20), encoded by BUPH_00180 or BUPH_02785 or BUPH_01484.
- H2O + alpha-D-glucose 6-phosphate(2-) ⇌ phosphate + alpha-D-glucose in the intracellular. alpha-D-Glucose 6-phosphate phosphohydrolase (EC 3.1.3.9), encoded by BUPH_01271 or BUPH_05402.
- H(+) + ADP + beta-D-fructofuranose 6-phosphate(2-) ⇌ beta-D-fructofuranose + ATP in the intracellular. ATP:D-fructose 6-phosphotransferase (EC 2.7.1.1, 2.7.1.4), encoded by BUPH_04057 or BUPH_06791.
- H(+) + UDP + alpha,alpha-trehalose 6-phosphate(2-) ⇌ alpha-D-glucose 6-phosphate(2-) + UDP-D-glucose(2-) in the intracellular. UDPglucose:D-glucose-6-phosphate 1-alpha-D-glucosyltransferase (EC 2.4.1.15), encoded by BUPH_02184 or BUPH_03093 or BUPH_05306.
- H2O + UDP-D-glucose(2-) + 2 NAD(+) ⇌ 3 H(+) + 2 NADH(2-) + UDP-alpha-D-glucuronate(3-) in the intracellular. UDP-glucose:NAD+ 6-oxidoreductase (EC 1.1.1.22), encoded by BUPH_02174 or BUPH_03200.
- UDP + Cellulose ⇌ UDP-D-glucose(2-) + Cellulose in the intracellular. UDP-glucose:glycogen 4-alpha-D-glucosyltransferase (EC 2.4.1.12), encoded by BUPH_05758.
- H2O + Cellulose ⇌ cellobiose + Cellulose in the intracellular. 1,4-(1,3;1,4)-beta-D-Glucan 4-glucanohydrolase (EC 3.2.1.4, 3.2.1.91), encoded by BUPH_05760.
- H2O + alpha,alpha-trehalose 6-phosphate(2-) ⇌ alpha,alpha-trehalose + phosphate in the intracellular. Trehalose-6-phosphate phosphohydrolase (EC 3.1.3.12), encoded by BUPH_03094.
- alpha,alpha-trehalose ⇌ maltose in the intracellular. Maltose alpha-D-glucosylmutase (EC 5.4.99.16, 5.4.99.6), encoded by BUPH_00179 or BUPH_01488.